Organism: Sphingomonas yantingensis. Proteins placed by automatic annotation (unreviewed entries).

Sub-pathway: isocitrate from oxaloacetate
Step 1 of 2: citrate synthase (unknown stereospecificity) (EC 2.3.3.16); citrate (Si)-synthase (EC 2.3.3.1). Genes: FHR19_002938 (A0A7W9AS58)
  oxaloacetate + acetyl-CoA + H2O = citrate + CoA + H(+) [RHEA:16845]
Step 2 of 2: aconitate hydratase (EC 4.2.1.3); 2-methylisocitrate dehydratase (EC 4.2.1.99). Genes: FHR19_001036 (A0A7W9EIK4)
  citrate = D-threo-isocitrate [RHEA:10336]
  (2S,3R)-3-hydroxybutane-1,2,3-tricarboxylate = 2-methyl-cis-aconitate + H2O [RHEA:17941]

Sub-pathway: succinate from succinyl-CoA (ligase route)
Step 1 of 1: succinate--CoA ligase (ADP-forming) (EC 6.2.1.5); succinate--CoA ligase (GDP-forming) (EC 6.2.1.4). Genes: sucD (FHR19_001746, A0A7W9EJA8)
  succinate + ATP + CoA = succinyl-CoA + ADP + phosphate [RHEA:17661]
  GTP + succinate + CoA = succinyl-CoA + GDP + phosphate [RHEA:22120]
Step 1 of 1: succinate--CoA ligase (ADP-forming) (EC 6.2.1.5); succinate--CoA ligase (GDP-forming) (EC 6.2.1.4); malate--CoA ligase (EC 6.2.1.9). Genes: sucC (FHR19_001584, A0A7W9APX8)
  succinate + ATP + CoA = succinyl-CoA + ADP + phosphate [RHEA:17661]
  GTP + succinate + CoA = succinyl-CoA + GDP + phosphate [RHEA:22120]
  (S)-malate + ATP + CoA = (S)-malyl-CoA + ADP + phosphate [RHEA:26193]

Sub-pathway: fumarate from succinate (eukaryal route)
Step 1 of 1: succinate dehydrogenase (EC 1.3.5.1). Genes: FHR19_001751 (A0A7W9AQ54), FHR19_002414 (A0A7W9EIE5)
  a quinone + succinate = fumarate + a quinol [RHEA:40523]

Sub-pathway: (S)-malate from fumarate
Step 1 of 1: fumarate hydratase (EC 4.2.1.2). Genes: fumC (FHR19_002732, A0A7W9AS09)
  (S)-malate = fumarate + H2O [RHEA:12460]

Not placed at a step:
Other members. Genes: FHR19_002413 (A0A7W9EID4)

Pathway: tricarboxylic acid cycle (carbohydrate metabolism) in Sphingomonas yantingensis.
